Pathway: Fructose and mannose metabolism - Wolbachia pipientis
KEGG pathway wpp00051
Organism: Wolbachia pipientis (Prokaryotes > Bacteria > Alphaproteobacteria > Wolbachia)
Derived from the reference map by orthology, which does not show that the pathway is active here.
Class: Metabolism > Carbohydrate metabolism

Reactions
  D-Mannose 6-phosphate <=> D-Mannose 1-phosphate (R01818, EC 5.4.2.8). Catalysed by phosphomannomutase: DEJ70_05345.
  D-Fructose 1,6-bisphosphate => D-Fructose 6-phosphate. D-Fructose 1,6-bisphosphate + H2O <=> D-Fructose 6-phosphate + Orthophosphate (R00762, EC 3.1.3.11). Catalysed by fructose-1,6-bisphosphatase II: glpX (DEJ70_03680).
  D-Fructose 1,6-bisphosphate <=> D-Glyceraldehyde 3-phosphate. D-Fructose 1,6-bisphosphate <=> Glycerone phosphate + D-Glyceraldehyde 3-phosphate (R01068, EC 4.1.2.13). Catalysed by fructose-bisphosphate aldolase, class I: DEJ70_05625.
  D-Glyceraldehyde 3-phosphate <=> Glycerone phosphate (R01015, EC 5.3.1.1). Catalysed by triosephosphate isomerase (TIM): tpiA (DEJ70_05910).
  D-Fructose 1-phosphate <=> Glycerone phosphate + D-Glyceraldehyde (R02568, EC 4.1.2.13). Catalysed by fructose-bisphosphate aldolase, class I: DEJ70_05625.
